# Vesicle trafficking > exocytic trafficking > secretory vesicle trafficking > ECHIDNA-YIP trafficking complex > component ECHIDNA

Organism: Prasinoderma coloniale
Source: MapMan bin assignment (PLAZA 5.0)

Genes assigned to this bin (1):
- PRCOL_00002267

Identifier: 22.5.3.2.1
Parent bin: Vesicle trafficking > exocytic trafficking > secretory vesicle trafficking > ECHIDNA-YIP trafficking complex
